A KEGG organism pathway
Organism: Lysobacter yananisis (Prokaryotes > Bacteria > other Gammaproteobacteria > Lysobacter)
Derived from the reference map by orthology, which does not show that the pathway is active here.

Reaction sequence 1 (genes listed for only part of it):
1. UDP-N-acetyl-alpha-D-glucosamine => UDP-3-O-(3-hydroxytetradecanoyl)-N-acetylglucosamine. (3R)-3-Hydroxytetradecanoyl-[acyl-carrier protein] + UDP-N-acetyl-alpha-D-glucosamine <=> Acyl-carrier protein + UDP-3-O-(3-hydroxytetradecanoyl)-N-acetylglucosamine (R04567, EC 2.3.1.129). Catalysed by UDP-N-acetylglucosamine acyltransferase: lpxA (RDV84_15815).
2. UDP-3-O-(3-hydroxytetradecanoyl)-N-acetylglucosamine => UDP-3-O-(3-hydroxytetradecanoyl)-D-glucosamine. UDP-3-O-(3-hydroxytetradecanoyl)-N-acetylglucosamine + H2O <=> UDP-3-O-(3-hydroxytetradecanoyl)-D-glucosamine + Acetate (R04587, EC 3.5.1.108). Catalysed by UDP-3-O-[3-hydroxymyristoyl] N-acetylglucosamine deacetylase: lpxC (RDV84_12360).
3. UDP-3-O-(3-hydroxytetradecanoyl)-D-glucosamine => UDP-2,3-bis(3-hydroxytetradecanoyl)glucosamine. UDP-3-O-(3-hydroxytetradecanoyl)-D-glucosamine + (3R)-3-Hydroxytetradecanoyl-[acyl-carrier protein] <=> UDP-2,3-bis(3-hydroxytetradecanoyl)glucosamine + Acyl-carrier protein (R04550, EC 2.3.1.191). Catalysed by UDP-3-O-[3-hydroxymyristoyl] glucosamine N-acyltransferase: lpxD (RDV84_15825).
4. UDP-2,3-bis(3-hydroxytetradecanoyl)glucosamine => Lipid X. UDP-2,3-bis(3-hydroxytetradecanoyl)glucosamine + H2O <=> UMP + Lipid X (R04549, EC 3.6.1.54). Catalysed by UDP-2,3-diacylglucosamine hydrolase: lpxH (RDV84_25345).
5. UDP-2,3-bis(3-hydroxytetradecanoyl)glucosamine + Lipid X => Lipid A disaccharide. UDP-2,3-bis(3-hydroxytetradecanoyl)glucosamine + Lipid X <=> UDP + Lipid A disaccharide (R04606, EC 2.4.1.182). Catalysed by lipid-A-disaccharide synthase: lpxB (RDV84_15805).
6. Lipid A disaccharide => 2,3,2'3'-Tetrakis(3-hydroxytetradecanoyl)-D-glucosaminyl-1,6-beta-D-glucosamine 1,4'-bisphosphate. ATP + Lipid A disaccharide <=> ADP + 2,3,2'3'-Tetrakis(3-hydroxytetradecanoyl)-D-glucosaminyl-1,6-beta-D-glucosamine 1,4'-bisphosphate (R04657, EC 2.7.1.130). Catalysed by tetraacyldisaccharide 4'-kinase: lpxK (RDV84_17305).
7. 2,3,2'3'-Tetrakis(3-hydroxytetradecanoyl)-D-glucosaminyl-1,6-beta-D-glucosamine 1,4'-bisphosphate => 3-Deoxy-D-manno-octulosonyl-lipid IV(A). 2,3,2'3'-Tetrakis(3-hydroxytetradecanoyl)-D-glucosaminyl-1,6-beta-D-glucosamine 1,4'-bisphosphate + CMP-3-deoxy-D-manno-octulosonate <=> 3-Deoxy-D-manno-octulosonyl-lipid IV(A) + CMP (R04658, EC 2.4.99.12). Catalysed by 3-deoxy-D-manno-octulosonic-acid transferase: waaA (RDV84_02520).
8. 3-Deoxy-D-manno-octulosonyl-lipid IV(A) => KDO2-lipid IVA. 3-Deoxy-D-manno-octulosonyl-lipid IV(A) + CMP-3-deoxy-D-manno-octulosonate <=> KDO2-lipid IVA + CMP (R05074, EC 2.4.99.13). Catalysed by 3-deoxy-D-manno-octulosonic-acid transferase: waaA.
9. KDO2-lipid IVA => Lauroyl-KDO2-lipid IV(A). Dodecanoyl-[acyl-carrier protein] + KDO2-lipid IVA <=> Lauroyl-KDO2-lipid IV(A) + Acyl-carrier protein (R05146, EC 2.3.1.241). Catalysed by Kdo2-lipid IVA lauroyltransferase/acyltransferase: lpxL (RDV84_02525), RDV84_04820.
10. Lauroyl-KDO2-lipid IV(A) => KDO2-lipid A. Reaction R05075. No gene is listed for this step.

Further reactions:
1-Dephospho-KDO2-lipid A => 1-PEtN-KDO2-lipid A. Phosphatidylethanolamine + 1-Dephospho-KDO2-lipid A <=> Diacylglycerol + 1-PEtN-KDO2-lipid A (R12202, EC 2.7.8.43). Catalysed by lipid A ethanolaminephosphotransferase: RDV84_08840.
4'-Dephosphorylated 1-PEtN-KDO-lipid A => H. pylori KDO-lipid A. 4'-Dephosphorylated 1-PEtN-KDO-lipid A + H2O <=> H. pylori KDO-lipid A + (R)-3-(Tetradecanoyloxy)hexadecanoic acid (R12204, EC 3.1.1.-). Catalysed by lipid A 3-O-deacylase: RDV84_10265.
3-Deoxy-D-manno-octulosonyl-lipid IV(A) => 4-O-Phospho-alpha-Kdo-(2->6)-lipid IVA. 3-Deoxy-D-manno-octulosonyl-lipid IV(A) + ATP <=> 4-O-Phospho-alpha-Kdo-(2->6)-lipid IVA + ADP (R09767, EC 2.7.1.166). Catalysed by 3-deoxy-D-manno-octulosonic acid kinase: RDV84_23925.
KDO2-lipid A => KDO2-lipid A 1-(2-aminoethyl diphosphate). Phosphatidylethanolamine + KDO2-lipid A <=> Diacylglycerol + KDO2-lipid A 1-(2-aminoethyl diphosphate) (R11555, EC 2.7.8.43). Catalysed by lipid A ethanolaminephosphotransferase: RDV84_08840.
KDO2-lipid A 1-(2-aminoethyl diphosphate) => KDO2-lipid A 1,4'-bis(2-aminoethyl diphosphate). Phosphatidylethanolamine + KDO2-lipid A 1-(2-aminoethyl diphosphate) <=> Diacylglycerol + KDO2-lipid A 1,4'-bis(2-aminoethyl diphosphate) (R11557, EC 2.7.8.43). Catalysed by lipid A ethanolaminephosphotransferase: RDV84_08840.
KDO2-lipid A => 3'-O-Deacylated KDO2-lipid A. KDO2-lipid A + H2O <=> 3'-O-Deacylated KDO2-lipid A + (R)-3-(Tetradecanoyloxy)tetradecanoic acid (R12196, EC 3.1.1.-). Catalysed by lipid A 3-O-deacylase: RDV84_10265.
KDO2-lipid A => (S)-2-Hydroxymyristate-modified lipid A. KDO2-lipid A + 2-Oxoglutarate + Oxygen <=> (S)-2-Hydroxymyristate-modified lipid A + Succinate + CO2 (R12210, EC 1.14.11.-). Catalysed by beta-hydroxylase: lpxO (RDV84_12170).
Octadecanoyl-[acyl-carrier protein] + H. pylori KDO2-lipid IVA <=> Stearoyl-KDO2-lipid IVA + Acyl-carrier protein (R12193, EC 2.3.1.-). Catalysed by Kdo2-lipid IVA lauroyltransferase/acyltransferase: lpxL, RDV84_04820.
3-Deoxy-D-manno-octulosonyl-lipid IV(A) + CMP-3-deoxy-D-manno-octulosonate <=> Di[3-deoxy-D-manno-octulosonyl]-lipid IV(A) + CMP (R06285, EC 2.4.99.13). Catalysed by 3-deoxy-D-manno-octulosonic-acid transferase: waaA.

Other genes on the map:
RDV84_04850: O-antigen ligase family protein [K02847; EC 2.4.99.26]

The pathway described above: Lipopolysaccharide biosynthesis - Lysobacter yananisis
KEGG pathway lya00540
Class: Metabolism > Glycan biosynthesis and metabolism
